Tyrosine metabolism - Intestinibacter bartlettii
KEGG pathway ibr00350
Organism: Intestinibacter bartlettii (Prokaryotes > Bacteria > Clostridia > Intestinibacter)
Projected from a reference pathway through KEGG orthologs, so not all of it need apply to this organism.
Only part of this genome's gene assignments is listed here.
Class: Metabolism > Amino acid metabolism

[Reactions]
- L-Tyrosine <=> 3-(4-Hydroxyphenyl)pyruvate. L-Tyrosine + 2-Oxoglutarate <=> 3-(4-Hydroxyphenyl)pyruvate + L-Glutamate (R00734, EC 2.6.1.1, 2.6.1.57, 2.6.1.9). Catalysed by aspartate aminotransferase: NQ514_01860, NQ514_06870; histidinol-phosphate aminotransferase: hisC (NQ514_09195); aromatic-amino-acid transaminase: NQ514_11080.
- 3,4-Dihydroxyphenylethyleneglycol <=> 3,4-Dihydroxymandelaldehyde. 3,4-Dihydroxyphenylethyleneglycol + NAD+ <=> 3,4-Dihydroxymandelaldehyde + NADH + H+ (R04880, EC 1.1.1.1). Catalysed by acetaldehyde dehydrogenase / alcohol dehydrogenase: adhE (NQ514_04280).
